Organism: Physcomitrium patens
Source: MapMan bin assignment (MapMan store resource 542)

Genes assigned to this bin (3):
- pp3c21_18770v3.1
- pp3c5_6540v3.1
- pp3c6_26730v3.1

MapMan bin: RNA processing > RNA homeostasis > mRNA deadenylation-dependent decay > mRNA deadenylation > CCR4-NOT complex > scaffold component NOT1
Identifier: 16.4.3.1.2.3
Parent bin: RNA processing > RNA homeostasis > mRNA deadenylation-dependent decay > mRNA deadenylation > CCR4-NOT complex
